Carbohydrate-active enzymes of one genome, by CAZy family (locus or protein name [GenBank protein]).
Glycoside Hydrolases (GH) in 4 proteins; GlycosylTransferases (GT) in 28 proteins; Carbohydrate Esterases (CE) in 1 proteins; Carbohydrate-Binding Modules (CBM) in 1 proteins

GH23 (1): C2842_03345 [AUV79336.1]
GH23+CBM50 (1): C2842_08160 [AUV80176.1]
GH24 (1): C2842_01760 [AUV80202.1]
GH33 (1): C2842_03015 [AUV79273.1]
GT2 (1): C2842_00545 [AUV78834.1]
GT4 (1): C2842_02185 [AUV79127.1]
GT8 (5): C2842_08190 [AUV80182.1]; C2842_01085 [AUV78930.1]; C2842_00845 [AUV78887.1]; C2842_05695 [AUV79741.1]; C2842_07365 [AUV80032.1]
GT9 (4): C2842_06665 [AUV79914.1]; C2842_06155 (WaaF) [AUV79824.1]; C2842_02500 [AUV79179.1]; C2842_01445 (WaaC) [AUV78994.1]
GT10 (2): C2842_01960 [AUV79088.1]; C2842_03375 (fragment) [AUV79342.1]
GT11 (2): C2842_00500 (fragment) [AUV78825.1]; C2842_00505 (fragment) [AUV78826.1]
GT19 (1): C2842_04425 [AUV79531.1]
GT25 (3): C2842_03215 (fragment) [AUV79311.1]; C2842_04220 [AUV79496.1]; C2842_04110 [AUV79474.1]
GT28 (1): C2842_05970 (MurG) [AUV79790.1]
GT30 (1): C2842_04915 [AUV79608.1]
GT51 (1): C2842_03110 [AUV79291.1]
GT82 (1): C2842_01135 [AUV78940.1]
GT119 (2): C2842_03795 [AUV80215.1]; C2842_08100 [AUV80165.1]
GT121 (1): C2842_05355 [AUV79679.1]
GTnc (2): C2842_01695 [AUV79043.1]; C2842_06660 [AUV79913.1]
CE11 (1): C2842_05420 [AUV79691.1]

This is Helicobacter pylori 26695-dRdM2.